Vesicle trafficking > post-Golgi trafficking > target membrane fusion > membrane fusion complexes > Qc-type SNARE components
Zea mays, MapMan bin assignment (PLAZA 5.0)

Identifier: 22.3.5.1.4
Parent bin: Vesicle trafficking > post-Golgi trafficking > target membrane fusion > membrane fusion complexes
Child terms with annotated genes: Vesicle trafficking > post-Golgi trafficking > target membrane fusion > membrane fusion complexes > Qc-type SNARE components > SYP5-group component (2); Vesicle trafficking > post-Golgi trafficking > target membrane fusion > membrane fusion complexes > Qc-type SNARE components > SYP6-group component (2); Vesicle trafficking > post-Golgi trafficking > target membrane fusion > membrane fusion complexes > Qc-type SNARE components > SYP7-group component (2); Vesicle trafficking > post-Golgi trafficking > target membrane fusion > membrane fusion complexes > Qc-type SNARE components > Bs14-group component (3); Vesicle trafficking > post-Golgi trafficking > target membrane fusion > membrane fusion complexes > Qc-type SNARE components > SFT12-group component (2)

Vesicle trafficking > post-Golgi trafficking > target membrane fusion > membrane fusion complexes > Qc-type SNARE components > SYP5-group component (2):
- LOC100193337 (Syntaxin-51)
- LOC100217094 (SNARE domain containing protein)

Vesicle trafficking > post-Golgi trafficking > target membrane fusion > membrane fusion complexes > Qc-type SNARE components > SYP6-group component (2):
- LOC100273880 (uncharacterized LOC100273880)
- LOC103639462 (syntaxin-61)

Vesicle trafficking > post-Golgi trafficking > target membrane fusion > membrane fusion complexes > Qc-type SNARE components > SYP7-group component (2):
- Zm00001eb310600
- LOC100283631 (uncharacterized LOC100283631)

Vesicle trafficking > post-Golgi trafficking > target membrane fusion > membrane fusion complexes > Qc-type SNARE components > Bs14-group component (3):
LOC100285054, LOC100284212, Zm00001eb191140

Vesicle trafficking > post-Golgi trafficking > target membrane fusion > membrane fusion complexes > Qc-type SNARE components > SFT12-group component (2):
LOC100382407, LOC100276126
